Organism: Aureibaculum algae. Proteins placed by automatic annotation (unreviewed entries).

Sub-pathway: protein N(6)-(lipoyl)lysine from octanoyl-[acyl-carrier-protein]
Step 1 of 2: lipoyl(octanoyl) transferase (EC 2.3.1.181). Genes: lipB (FF125_15085, A0A5B7TYE3)
  octanoyl-[ACP] + L-lysyl-[protein] = N(6)-octanoyl-L-lysyl-[protein] + holo-[ACP] + H(+) [RHEA:17665]
Step 2 of 2: lipoyl synthase (EC 2.8.1.8). Genes: lipA (FF125_05870, A0A5B7U074)
  [[Fe-S] cluster scaffold protein carrying a second [4Fe-4S](2+) cluster] + N(6)-octanoyl-L-lysyl-[protein] + 2 oxidized [2Fe-2S]-[ferredoxin] + 2 S-adenosyl-L-methionine + 4 H(+) = [[Fe-S] cluster scaffold protein] + N(6)-[(R)-dihydrolipoyl]-L-lysyl-[protein] + 4 Fe(3+) + 2 hydrogen sulfide + 2 5'-deoxyadenosine + 2 L-methionine + 2 reduced [2Fe-2S]-[ferredoxin] [RHEA:16585]

Pathway: protein lipoylation via endogenous pathway (protein modification) in Aureibaculum algae.
